Organism: Aplosporella prunicola CBS 121167. Proteins placed by automatic annotation (unreviewed entries).

Sub-pathway: N-acetyl-alpha-D-glucosamine 1-phosphate from alpha-D-glucosamine 6-phosphate (route I)
Step 1 of 2: glucosamine-phosphate N-acetyltransferase (EC 2.3.1.4). Genes: K452DRAFT_322285 (A0A6A6B0S4)
  D-glucosamine 6-phosphate + acetyl-CoA = N-acetyl-D-glucosamine 6-phosphate + CoA + H(+) [RHEA:10292]
Step 2 of 2: phosphoacetylglucosamine mutase (EC 5.4.2.3). Genes: K452DRAFT_322758 (A0A6A6AXF7)
  N-acetyl-alpha-D-glucosamine 1-phosphate = N-acetyl-D-glucosamine 6-phosphate [RHEA:23804]

Sub-pathway: alpha-D-glucosamine 6-phosphate from D-fructose 6-phosphate
Step 1 of 1: glutamine--fructose-6-phosphate transaminase (isomerizing) (EC 2.6.1.16). Genes: K452DRAFT_270973 (A0A6A6BDP9)
  D-fructose 6-phosphate + L-glutamine = D-glucosamine 6-phosphate + L-glutamate [RHEA:13237]

Not placed at a step:
Other members. Genes: K452DRAFT_329001 (A0A6A6B2P2)

Pathway: UDP-N-acetyl-alpha-D-glucosamine biosynthesis (nucleotide-sugar biosynthesis) in Aplosporella prunicola CBS 121167.
